PpGpp biosynthesis in Paraphotobacterium marinum

Class: Purine metabolism. Proteins placed by automatic annotation (unreviewed entries).

Sub-pathway: ppGpp from GDP
Step 1 of 1: guanosine-3',5'-bis(diphosphate) 3'-diphosphatase (EC 3.1.7.2). Genes: CF386_02895 (A0A220VCJ1)
  guanosine 3',5'-bis(diphosphate) + H2O = GDP + diphosphate + H(+) [RHEA:14253]
